Cysteine and methionine metabolism in Treponema peruense
Subsystem of 2787628.3 (emmamglass/ProbioticsAndWomensHealth), a genome-scale metabolic model of Treponema peruense. It holds 24 reactions and 27 genes.
The model file names no subsystems; reactions are grouped by the subsystem or pathway that their identifiers have in BiGG, VMH, KEGG or MetaCyc, so a group may be only a fragment of its pathway.
Gene identifiers with a prefix, such as vei:Veis_4712, appear to be sequence matches in KEGG and can belong to other species.

reaction | equation | compartment | EC | gene rule | PMID
rxn27109_c: Serine Acetyltransferase | Acetyl-CoA + L-Serine <=> CoA + O-Acetyl-L-serine | cytosol | 2.3.1.30 | vei:Veis_4712 or tsu:Tresu_2469 or bsym:CIT39_05030 | -
rxn32343_c: Cysteine Synthase | H2S + O-Acetyl-L-serine => Acetate + L-Cysteine | cytosol | 2.5.1.47, 2.5.1.65 | tsu:Tresu_1570 | -
rxn33298_c: O-Acetyl-L-Homoserine Succinate-Lyase (Adding Cysteine) | L-Cysteine + O-Acetyl-L-homoserine => Acetate + H+ + Cystathionine | cytosol | 2.5.1.48 | scc:Spico_1380 | -
rxn28045_c: O-Succinylhomoserine (Thiol)-Lyase | L-Cysteine + O-Succinyl-L-homoserine => (2R)-2-azaniumyl-4-{[(2R)-2-azaniumyl-2-carboxylatoethyl]sulfanyl}butanoate + Succinate + H+ | cytosol | 2.5.1.48, 4.2.99.9 | scc:Spico_1380 | -
rxn30634_c: Beta-cystathionase | H2O + (2R)-2-azaniumyl-4-{[(2R)-2-azaniumyl-2-carboxylatoethyl]sulfanyl}butanoate => NH3 + Pyruvate + Homocysteine | cytosol | 4.4.1.8 | ccb:Clocel_3477 | -
rxn01735_c: L-Cystine L-Cysteine-Lyase (Deaminating) | L-Cystine + H2O <=> Thiocysteine + NH3 + Pyruvate | cytosol | 4.4.1.1, 4.4.1.8 | ccb:Clocel_3477 | -
rxn35345_c: 5-Methyltetrahydrofolate:L-homocysteine S-methyltransferase | 5-Methyltetrahydrofolate + Homocysteine <=> L-Methionine + Tetrahydrofolate | cytosol | 2.1.1.13 | tsu:Tresu_1844 | -
rxn28979_c: Methionine Adenosyltransferase | H2O + ATP + L-Methionine => Phosphate + PPi + S-Adenosyl-L-methionine + H+ | cytosol | 2.5.1.6 | tsu:Tresu_2376 | -
rxn35283_c: DNA (cytosine-5-)-methyltransferase | S-Adenosyl-L-methionine + DNA cytosine <=> S-Adenosyl-homocysteine + DNA 5-methylcytosine + H+ | cytosol | 2.1.1.37 | blau:DQQ01_14690 or ank:AnaeK_3948 or gle:CJD39_08640 or pey:EE896_21945 or tsu:Tresu_0110 or echg:FY206_05140 or amij:EQM06_00700 | -
rxn00143_c: S-Adenosyl-L-homocysteine homocysteinylribohydrolase | H2O + S-Adenosyl-homocysteine <=> S-Ribosylhomocysteine + Adenine | cytosol | 3.2.2.9 | tsu:Tresu_0131 | -
rxn30734_c: 5'-methylthioadenosine nucleosidase | H2O + 5-Methylthioadenosine <=> 5-Methylthio-D-ribose + Adenine | cytosol | 3.2.2.16, 3.2.2.9 | tsu:Tresu_0131 | -
rxn14169_c: S-(5-deoxy-D-ribos-5-yl)-L-homocysteine homocysteine-lyase[(4S)-4,5-dihydroxypentan-2,3-dione-forming] | S-Ribosylhomocysteine => N-(3-Oxododecanoyl)homoserine lactone + Homocysteine | cytosol | 4.4.1.21 | tsu:Tresu_2222 | -
rxn34671_c: CGT | Mercaptopyruvate + L-Glutamate <=> 2-Oxoglutarate + L-Cysteine | cytosol | 2.6.1.1, 2.6.1.3 | tsu:Tresu_1354 or tphg:FUT81_09625 | -
rxn33740_c: L-Cysteate:2-oxoglutarate aminotransferase | L-Cysteate + 2-Oxoglutarate <=> 3-Sulfopyruvate + L-Glutamate | cytosol | 2.6.1.1 | tsu:Tresu_1354 or tphg:FUT81_09625 | -
rxn33295_c: 3-Sulfino-L-Alanine:2-Oxoglutarate Aminotransferase | 3-Sulfinoalanine + 2-Oxoglutarate <=> 3-Sulfinopyruvate + L-Glutamate | cytosol | 2.6.1.1 | tsu:Tresu_1354 or tphg:FUT81_09625 | -
rxn33352_c: L-Cysteine Hydrogen-Sulfide-Lyase (Deaminating; Pyruvate-Forming) | H2O + L-Cysteine => NH3 + Pyruvate + H+ + H2S | cytosol | 4.1.99.1, 4.4.1.1, 4.4.1.28 | ccb:Clocel_3477 | -
rxn35281_c: O-Acetyl-L-Homoserine:Hydrogen Sulfide S-(3-Amino-3-Carboxypropyl)Transferase | H2S + O-Acetyl-L-homoserine => Homocysteine + Acetate | cytosol | 2.5.1.49, 4.2.99.10 | cls:CXIVA_11140 | -
rxn33981_c: Homoserine O-Succinyltransferase | Succinyl-CoA + L-Homoserine => CoA + O-Succinyl-L-homoserine | cytosol | 2.3.1.46 | tsu:Tresu_2143 or acg:AWM71_05625 | -
rxn27994_c: METBALT-RXN | O-Succinyl-L-homoserine + H2O => Succinate + NH3 + H+ + 2-Oxobutyrate | cytosol | 2.5.1.48, 4.3.1.- | scc:Spico_1380 | -
rxn01303_c: Acetyl-CoA:L-homoserine O-acetyltransferase | Acetyl-CoA + L-Homoserine => CoA + O-Acetyl-L-homoserine | cytosol | 2.3.1.31 | tsu:Tresu_2143 or acg:AWM71_05625 | -
rxn02228_c: 3-Mercaptolactate:NAD+ oxidoreductase | 3-Mercaptolactate + NAD <=> NADH + H+ + Mercaptopyruvate | cytosol | 1.1.1.27 | ova:OBV_33670 or tsu:Tresu_1312 | -
rxn00426_c: L-Serine hydro-lyase (deaminating) | L-Serine <=> Dehydroalanine + H2O | cytosol | 4.3.1.17 | capr:EQM14_06740 or clt:CM240_2742 | -
rxn28988_c: Putrescine Aminopropyltransferase | Putrescine + S-Adenosylmethioninamine <=> 5-Methylthioadenosine + Spermidine + H+ | cytosol | 2.5.1.16 | maes:Ga0123461_0527 | -
rxn34576_c: S-Adenosylmethioninamine:Spermidine 3-Aminopropyltransferase | Spermine + H+ + 5-Methylthioadenosine <=> Spermidine + S-Adenosylmethioninamine | cytosol | 2.5.1.16, 2.5.1.22 | maes:Ga0123461_0527 | -

Genes: blau:DQQ01_14690, ank:AnaeK_3948, gle:CJD39_08640, pey:EE896_21945, tsu:Tresu_0110, echg:FY206_05140, amij:EQM06_00700, vei:Veis_4712, tsu:Tresu_2469, bsym:CIT39_05030, cls:CXIVA_11140, maes:Ga0123461_0527, scc:Spico_1380, tsu:Tresu_0131, tsu:Tresu_2143, acg:AWM71_05625, tsu:Tresu_1354, tphg:FUT81_09625, ova:OBV_33670, tsu:Tresu_1312, tsu:Tresu_2222, tsu:Tresu_1844, ccb:Clocel_3477, capr:EQM14_06740, clt:CM240_2742, tsu:Tresu_2376, tsu:Tresu_1570